Organism: Pluralibacter gergoviae. Proteins placed by automatic annotation (unreviewed entries).

Sub-pathway: GMP from XMP (L-Gln route)
Step 1 of 1: GMP synthase (glutamine-hydrolyzing) (EC 6.3.5.2). Genes: guaA (ABW06_15970, A0A0J5LRE7)
  XMP + L-glutamine + ATP + H2O = GMP + L-glutamate + AMP + diphosphate + 2 H(+) [RHEA:11680]

Pathway: GMP biosynthesis (purine metabolism) in Pluralibacter gergoviae.
